L-histidine degradation into L-glutamate in Paractinoplanes abujensis

Class: Amino-acid degradation. Proteins placed by automatic annotation (unreviewed entries).

Sub-pathway: N-formimidoyl-L-glutamate from L-histidine
Step 1 of 3: histidine ammonia-lyase (EC 4.3.1.3). Genes: BKA14_005147 (A0A7W7CV67)
  L-histidine = trans-urocanate + NH4(+) [RHEA:21232]
Step 2 of 3: urocanate hydratase (EC 4.2.1.49). Genes: hutU (BKA14_005142, A0A7W7CUM1)
  4-imidazolone-5-propanoate = trans-urocanate + H2O [RHEA:13101]
Step 3 of 3: imidazolonepropionase (EC 3.5.2.7). Genes: hutI (BKA14_005146, A0A7W7CXB4)
  4-imidazolone-5-propanoate + H2O = N-formimidoyl-L-glutamate [RHEA:23660]
